NAD biosynthesis in Thermoplasmatales archaeon B DKE

Genome GCA_016806715.1 (Thermoplasmatota); 3 of 9 orthologous groups present.

- PncB, Nicotinate phosphoribosyltransferase (COG1488; EC 6.3.4.21): Thermo_01754 (QRF76237.1, 400 aa)
  5-phospho-alpha-D-ribose 1-diphosphate + nicotinate + ATP + H2O = nicotinate beta-D-ribonucleotide + ADP + phosphate + diphosphate
- NadE, NAD+ synthase (COG0171; EC 6.3.1.5): Thermo_01810 (QRF76292.1, 242 aa)
  deamido-NAD(+) + NH4(+) + ATP = AMP + diphosphate + NAD(+) + H(+)
- NadR, Nicotinamide mononucleotide adenylyltransferase (COG1056; EC 2.7.7.1): Thermo_00012 (QRF74531.1, 170 aa)
  beta-nicotinamide D-ribonucleotide + ATP + H(+) = diphosphate + NAD(+)
Not found in this genome: NadB (COG0029), NadA (COG0379), NadC (COG0157), NadD (COG1057), PncC (COG1546), NadR3 (COG3172)
